PHAs Metabolism in Natronohydrobacter thiooxidans AH01
Subsystem of EMBL GEMs Natronohydrobacter thiooxidans AH01, a genome-scale metabolic model of Natronohydrobacter thiooxidans AH01. It holds 24 reactions and 3 genes.
The model file names no subsystems; reactions are grouped by the subsystem or pathway that their identifiers have in BiGG, VMH, KEGG or MetaCyc, so a group may be only a fragment of its pathway.

1. 3 Hydroxyacyl ACPCoA Transacylase
   (R)-3-Hydroxydecanoyl-[acyl-carrier protein] + CoA <-> Acyl carrier protein + (R)-Hydroxydecanoyl-CoA  (cytosol)

2. 3 Hydroxyacyl ACPCoA Transacylase
   (R)-3-Hydroxydodecanoyl-[acyl-carrier protein] + CoA <-> Acyl carrier protein + (R)-3-Hydroxydodecanoyl-CoA  (cytosol)

3. 3 Hydroxyacyl ACPCoA Transacylase
   (R)-3-Hydroxytetradecanoyl-[acyl-carrier protein] + CoA <-> Acyl carrier protein + (R)-3-hydroxytetradecanoyl-coa  (cytosol)

4. 3 Hydroxyacyl ACPCoA Transacylase
   (R)-3-Hydroxyhexanoyl-[acyl-carrier protein] + CoA <-> Acyl carrier protein + (R)-Hydroxyhexanoyl-CoA  (cytosol)

5. 3 Hydroxyacyl ACPCoA Transacylase
   (R)-3-Hydroxyoctanoyl-[acyl-carrier protein] + CoA <-> Acyl carrier protein + (R)-Hydroxyoctanoyl-CoA  (cytosol)

6. PHAPC80
   (R)-Hydroxyoctanoyl-CoA + Medium-chain length Polyhydroxyalkanoate growing. -> CoA + C8:0-Medium-chain length Polyhydroxyalkanoate.  (cytosol)
   Genes: WP_071798508.1

7. DPHAPC80
   CoA + C8:0-Medium-chain length Polyhydroxyalkanoate. -> (R)-Hydroxyoctanoyl-CoA + Medium-chain length Polyhydroxyalkanoate growing.  (cytosol)
   Genes: WP_071796457.1

8. 3R  3 Hydroxyacyl CoANADP oxidoreductase, EC 1.1.1.36
   3-Oxooctanoyl-CoA + H+ + NADPH <-> NADP+ + (R)-Hydroxyoctanoyl-CoA  (cytosol)
   Genes: WP_071799010.1

9. PHAPC100
   (R)-Hydroxydecanoyl-CoA + Medium-chain length Polyhydroxyalkanoate growing. -> CoA + C10:0-Medium-chain length Polyhydroxyalkanoate.  (cytosol)
   Genes: WP_071798508.1

10. DPHAPC100
   CoA + C10:0-Medium-chain length Polyhydroxyalkanoate. -> (R)-Hydroxydecanoyl-CoA + Medium-chain length Polyhydroxyalkanoate growing.  (cytosol)
   Genes: WP_071796457.1

11. 3R  3 Hydroxyacyl CoANADP oxidoreductase, EC 1.1.1.36
   3-Oxodecanoyl-CoA + H+ + NADPH <-> NADP+ + (R)-Hydroxydecanoyl-CoA  (cytosol)
   Genes: WP_071799010.1

12. PHAPC120
   (R)-3-Hydroxydodecanoyl-CoA + Medium-chain length Polyhydroxyalkanoate growing. -> CoA + C12:0-Medium-chain length Polyhydroxyalkanoate.  (cytosol)
   Genes: WP_071798508.1

13. DPHAPC120
   CoA + C12:0-Medium-chain length Polyhydroxyalkanoate. -> (R)-3-Hydroxydodecanoyl-CoA + Medium-chain length Polyhydroxyalkanoate growing.  (cytosol)
   Genes: WP_071796457.1

14. R  Hydroxyacyl CoANADP oxidoreductase
   3-Oxododecanoyl-CoA + H+ + NADPH <-> NADP+ + (R)-3-Hydroxydodecanoyl-CoA  (cytosol)
   Genes: WP_071799010.1

15. PHAPC121
   (R)-Hydroxydodecanoyl-5-en-CoA + Medium-chain length Polyhydroxyalkanoate growing. -> CoA + C12:1-Medium-chain length Polyhydroxyalkanoate.  (cytosol)
   Genes: WP_071798508.1

16. DPHAPC121
   CoA + C12:1-Medium-chain length Polyhydroxyalkanoate. -> (R)-Hydroxydodecanoyl-5-en-CoA + Medium-chain length Polyhydroxyalkanoate growing.  (cytosol)
   Genes: WP_071796457.1

17. PHAPC140
   (R)-3-hydroxytetradecanoyl-coa + Medium-chain length Polyhydroxyalkanoate growing. -> CoA + C14:0-Medium-chain length Polyhydroxyalkanoate.  (cytosol)
   Genes: WP_071798508.1

18. DPHAPC140
   CoA + C14:0-Medium-chain length Polyhydroxyalkanoate. -> (R)-3-hydroxytetradecanoyl-coa + Medium-chain length Polyhydroxyalkanoate growing.  (cytosol)
   Genes: WP_071796457.1

19. 3R  3 Hydroxyacyl CoANADP oxidoreductase, EC 1.1.1.36
   3-Oxotetradecanoyl-CoA + H+ + NADPH <-> NADP+ + (R)-3-hydroxytetradecanoyl-coa  (cytosol)
   Genes: WP_071799010.1

20. PHAPC141
   (R)-3-hydroxy-cis-myristol-7-eoyl-CoA + Medium-chain length Polyhydroxyalkanoate growing. -> CoA + C14:1-Medium-chain length Polyhydroxyalkanoate.  (cytosol)
   Genes: WP_071798508.1

21. DPHAPC141
   CoA + C14:1-Medium-chain length Polyhydroxyalkanoate. -> (R)-3-hydroxy-cis-myristol-7-eoyl-CoA + Medium-chain length Polyhydroxyalkanoate growing.  (cytosol)
   Genes: WP_071796457.1

22. PHAPC60
   (R)-Hydroxyhexanoyl-CoA + Medium-chain length Polyhydroxyalkanoate growing. -> CoA + C6:0-Medium-chain length Polyhydroxyalkanoate  (cytosol)
   Genes: WP_071798508.1

23. DPHAPC60
   CoA + C6:0-Medium-chain length Polyhydroxyalkanoate -> (R)-Hydroxyhexanoyl-CoA + Medium-chain length Polyhydroxyalkanoate growing.  (cytosol)
   Genes: WP_071796457.1

24. 3R  3 Hydroxyacyl CoANADP oxidoreductase, EC 1.1.1.36
   3-Oxohexanoyl-CoA + H+ + NADPH <-> NADP+ + (R)-Hydroxyhexanoyl-CoA  (cytosol)
   Genes: WP_071799010.1